Organism: Methylobacter tundripaludum. Proteins placed by automatic annotation (unreviewed entries).

Sub-pathway: CMP-3-deoxy-D-manno-octulosonate from 3-deoxy-D-manno-octulosonate and CTP
Step 1 of 1: 3-deoxy-manno-octulosonate cytidylyltransferase (EC 2.7.7.38). Genes: kdsB (B0F88_11614, A0A2S6GN20)
  3-deoxy-alpha-D-manno-oct-2-ulosonate + CTP = CMP-3-deoxy-beta-D-manno-octulosonate + diphosphate [RHEA:23448]

Pathway: CMP-3-deoxy-D-manno-octulosonate biosynthesis (nucleotide-sugar biosynthesis) in Methylobacter tundripaludum.
